Trichuris-muris-Bay-2023-iTMU798 (StochasticBiology/MROs): Tetrahydrobiopterin
Organism: Trichuris muris
5 reactions and 5 genes.
The model file names no subsystems; reactions are grouped by the subsystem or pathway that their identifiers have in BiGG, VMH, KEGG or MetaCyc, so a group may be only a fragment of its pathway.

- H2O + GTP → formate + 7,8-dihydroneopterin 3'-triphosphate + H(+) in the cytosol. RHEA:17473 (EC 3.5.4.16), encoded by TMUE_3000010940. Rhea 17473; KEGG R00424; MetaNetX MNXR100453.
- 7,8-dihydroneopterin 3'-triphosphate → 6-Pyruvoyl-5,6,7,8-tetrahydropterin + triphosphate + H(+) in the cytosol. RHEA:22048 (EC 4.2.3.12), encoded by TMUE_3000012959. Rhea 22048; KEGG R04286; MetaNetX MNXR103331.
- 2 NADPH + 6-Pyruvoyl-5,6,7,8-tetrahydropterin + 2 H(+) → 2 NADP(+) + (6R)-L-erythro-5,6,7,8-tetrahydrobiopterin in the cytosol. RHEA:32627 (EC 1.1.1.153), encoded by TMUE_2000009540. Rhea 32627; KEGG R08208.
- (4aS,6R)-4a-hydroxy-L-erythro-5,6,7,8-tetrahydrobiopterin → H2O + (6R)-L-erythro-6,7-dihydrobiopterin in the cytosol. RHEA:11920 (EC 4.2.1.96), encoded by TMUE_1000005956. Rhea 11920; KEGG R04734; MetaNetX MNXR104802.
- NADH + H(+) + (6R)-L-erythro-6,7-dihydrobiopterin → NAD(+) + (6R)-L-erythro-5,6,7,8-tetrahydrobiopterin in the cytosol. RHEA:32251 (EC 1.5.1.34), encoded by TMUE_2000009319. Rhea 32251; KEGG R01793; MetaNetX MNXR107172, MNXR97436.

Genes: TMUE_3000010940, TMUE_2000009540, TMUE_3000012959, TMUE_2000009319, TMUE_1000005956